Ligand: ENSOARG00020033876
Organism: Ovis aries

Receptors in cell-cell communication lists:
ACKR1: listed by ConnectomeDB2025; inferred from the human pair; PMID 15358176
ACKR4: listed by ConnectomeDB2025; inferred from the human pair; PMID 10734104
CCR2: listed by ConnectomeDB2025; inferred from the human pair; PMID 12149192, 12554737, 9115216
CCR3: listed by ConnectomeDB2025; inferred from the human pair; PMID 9005985
CCR5: listed by ConnectomeDB2025; inferred from the human pair; PMID 10477718, 9468473, 9790730
CCR8: listed by ConnectomeDB2025; inferred from the human pair; PMID 21217759
ENSOARG00020030416: listed by ConnectomeDB2025; inferred from the human pair; PMID 9115216